# Cell wall organisation > cell wall proteins > expansin activities > alpha-class expansin

Organism: Chenopodium quinoa
Source: MapMan bin assignment (PLAZA 5.0)

Genes assigned to this bin (51):
AUR62001349, AUR62004766, AUR62008506, AUR62010206, AUR62010561, AUR62010562, AUR62010563, AUR62012104, AUR62024921, AUR62024923, AUR62024925, AUR62025807, AUR62026939, AUR62029377, AUR62034258, AUR62037485, AUR62038109, LOC110682089, LOC110682766, LOC110684050, LOC110686135, LOC110688411, LOC110700610, LOC110702300, LOC110702382,
LOC110702383, LOC110704464, LOC110704465, LOC110704466, LOC110706336, LOC110712774, LOC110715286, LOC110721352, LOC110721353, LOC110721381, LOC110721382, LOC110721690, LOC110726221, LOC110726224, LOC110726437, LOC110729979, LOC110729980, LOC110729981, LOC110732241, LOC110732242, LOC110732650, LOC110734932, LOC110735204, LOC110735205, LOC110735206,
LOC110735207

Identifier: 21.4.2.1
Parent bin: Cell wall organisation > cell wall proteins > expansin activities
